Organism: Zoysia japonica ssp. nagirizaki
Source: MapMan bin assignment (PLAZA 5.0)

Genes assigned to this bin (2):
- Zjn_sc00012.1.g02840.1.sm.mkhc
- Zjn_sc00027.1.g03140.1.am.mkhc

MapMan bin: Protein biosynthesis > ribosome biogenesis > large ribosomal subunit (LSU) > LSU proteome > component RPL28
Identifier: 17.1.2.1.29
Parent bin: Protein biosynthesis > ribosome biogenesis > large ribosomal subunit (LSU) > LSU proteome
